AGORA2 Proteiniphilum acetatigenes DSM 18083: Peptide metabolism
Organism: Proteiniphilum acetatigenes DSM 18083
18 reactions and 4 genes.
Reactions are grouped by the subsystem they have in other AGORA2 strains.

1. Hydrolysis of L-alanyl-L-aspartate (ALAASP1c), EC 3.4.11.23
   L-alanyl-L-aspartate + H2O ⇌ L-alanine + L-aspartate  (cytoplasm)
   Genes: F597_RS0118900 or F597_RS0116035 or F597_RS0104205 or F597_RS0106360

2. Hydrolysis of L-alanyl-L-glutamine (ALAGLN1c), EC 3.4.11.23
   L-alanyl-L-glutamine + H2O ⇌ L-alanine + L-glutamine  (cytoplasm)
   Genes: F597_RS0118900 or F597_RS0116035 or F597_RS0106360 or F597_RS0104205

3. Hydrolysis of L-alanyl-L-glutamate (ALAGLU1c), EC 3.4.11.23
   L-alanyl-L-glutamate + H2O ⇌ L-alanine + L-glutamate  (cytoplasm)
   Genes: F597_RS0118900 or F597_RS0116035 or F597_RS0104205 or F597_RS0106360

4. Hydrolysis of L-alanylglycine (ALAGLY1c), EC 3.4.11.23
   L-alanylglycine + H2O ⇌ L-alanine + Glycine  (cytoplasm)
   Genes: F597_RS0118900 or F597_RS0116035 or F597_RS0104205 or F597_RS0106360

5. Hydrolysis of L-alanyl-L-histidine (ALAHIS1c), EC 3.4.11.23
   L-alanyl-L-histidine + H2O ⇌ L-alanine + L-histidine  (cytoplasm)
   Genes: F597_RS0118900 or F597_RS0116035 or F597_RS0104205 or F597_RS0106360

6. Hydrolysis of L-alanyl-L-leucine (ALALEU1c), EC 3.4.11.23
   L-alanyl-L-leucine + H2O ⇌ L-alanine + L-leucine  (cytoplasm)
   Genes: F597_RS0118900 or F597_RS0116035 or F597_RS0106360 or F597_RS0104205

7. Hydrolysis of L-alanyl-L-threonine (ALATHR1c), EC 3.4.11.23
   L-alanyl-L-threonine + H2O ⇌ L-alanine + L-threonine  (cytoplasm)
   Genes: F597_RS0118900 or F597_RS0116035 or F597_RS0104205 or F597_RS0106360

8. Hydrolysis of L-methionyl-L-alanine (METALA1c), EC 3.4.11.23
   H2O + L-methionyl-L-alanine ⇌ L-alanine + L-methionine  (cytoplasm)
   Genes: F597_RS0118900 or F597_RS0116035 or F597_RS0104205 or F597_RS0106360

9. Hydrolysis of Glycyl-L-methionine (GLYMET1c), EC 3.4.11.23
   Glycyl-L-methionine + H2O ⇌ Glycine + L-methionine  (cytoplasm)
   Genes: F597_RS0118900 or F597_RS0116035 or F597_RS0104205 or F597_RS0106360

10. Hydrolysis of Glycyl-L-asparagine (GLYASN1c), EC 3.4.11.23
   Glycyl-L-asparagine + H2O ⇌ L-asparagine + Glycine  (cytoplasm)
   Genes: F597_RS0118900 or F597_RS0116035 or F597_RS0104205 or F597_RS0106360

11. Hydrolysis of Glycyl-L-aspartate (GLYASP1c), EC 3.4.11.23
   Glycyl-L-aspartate + H2O ⇌ L-aspartate + Glycine  (cytoplasm)
   Genes: F597_RS0118900 or F597_RS0116035 or F597_RS0106360 or F597_RS0104205

12. Hydrolysis of Glycyl-L-glutamine (GLYGLN1c), EC 3.4.11.23
   Glycyl-L-glutamine + H2O ⇌ L-glutamine + Glycine  (cytoplasm)
   Genes: F597_RS0118900 or F597_RS0116035 or F597_RS0106360 or F597_RS0104205

13. Hydrolysis of Glycyl-L-glutamate (GLYGLU1c), EC 3.4.11.23
   Glycyl-L-glutamate + H2O ⇌ L-glutamate + Glycine  (cytoplasm)
   Genes: F597_RS0118900 or F597_RS0116035 or F597_RS0106360 or F597_RS0104205

14. Hydrolysis of Glycylleucine (GLYLEUHYDROc), EC 3.4.11.2
   Glycylleucine + H2O ⇌ Glycine + L-leucine  (cytoplasm)
   Genes: F597_RS0118900 or F597_RS0116035 or F597_RS0104205 or F597_RS0106360

15. Hydrolysis of Glycylphenylalanine (GLYPHEHYc), EC 3.4.11.2
   Glycylphenylalanine + H2O ⇌ Glycine + L-phenylalanine  (cytoplasm)
   Genes: F597_RS0118900 or F597_RS0116035 or F597_RS0104205 or F597_RS0106360

16. Hydrolysis of Prolylglycine (GLYPROPRO1c), EC 3.4.13.18
   Glycylproline + H2O ⇌ Glycine + L-proline  (cytoplasm)
   Genes: F597_RS0118900 or F597_RS0116035 or F597_RS0104205 or F597_RS0106360

17. Hydrolysis of Glycyl-L-tyrosine (GLYTYR1c), EC 3.4.11.23
   Glycyl-L-tyrosine + H2O ⇌ Glycine + L-tyrosine  (cytoplasm)
   Genes: F597_RS0118900 or F597_RS0116035 or F597_RS0106360 or F597_RS0104205

18. Gly-Cys aminopeptidase (AMPTASEGC)
   Gly-Cys + H2O → L-cysteine + Glycine  (cytoplasm)
   Genes: F597_RS0118900 or F597_RS0116035 or F597_RS0104205 or F597_RS0106360